Lysine metabolism in Flavobacterium daejeonense DSM 17708
Subsystem of EMBL GEMs Flavobacterium daejeonense DSM 17708, a genome-scale metabolic model of Flavobacterium daejeonense DSM 17708. It holds 16 reactions and 9 genes.
The model file names no subsystems; reactions are grouped by the subsystem or pathway that their identifiers have in BiGG, VMH, KEGG or MetaCyc, so a group may be only a fragment of its pathway.

1. Lysine oxygenase (LYSMO), EC 1.13.12.2
   L-Lysine + O2 => CO2 + H+ + H2O + 5-Aminopentanamide  (cytosol)
   Genes: WP_026714596.1

2. APENTAMAH, EC 3.5.1.30
   H2O + 5-Aminopentanamide => 5-Aminopentanoate + Ammonia  (cytosol)
   Genes: WP_026714775.1

3. 5-aminopentanoate:2-oxoglutarate aminotransferase (APTNAT), EC 2.6.1.48
   2-Oxoglutarate + 5-Aminopentanoate <=> L-Glutamate + 5-Oxopentanoate  (cytosol)

4. 2 aminoadipate transaminase (AATA), EC 2.6.1.39
   L-Glutamate + 2 Oxoadipate <=> 2-Oxoglutarate + L 2 Aminoadipate  (cytosol)

5. Glutarate-semialdehyde:NAD+ oxidoreductase (OXPTNDH), EC 1.2.1.20
   H2O + NAD+ + 5-Oxopentanoate => 2 H+ + NADH + Glutarate  (cytosol)
   Genes: WP_026712532.1 or WP_026712626.1

6. Glutaryl-CoA synthetase (GLCOAS), EC 6.2.1.6
   ATP + CoA + Glutarate => ADP + Phosphate + Glutaryl-CoA  (cytosol)
   Genes: WP_026713608.1

7. Glutaryl-CoA dehydrogenase (citosol) (GLUTCOADHc), EC 1.3.99.7
   FAD + H+ + Glutaryl-CoA => Crotonoyl-CoA + CO2 + FADH2  (cytosol)
   Genes: WP_026712462.1

8. Lysine racemase (LYSRC), EC 5.1.1.9
   L-Lysine <=> D-Lysine  (cytosol)

9. D Lysinepyruvate aminotransferase (DLYSPYRAT)
   Pyruvate + D-Lysine <=> D-Alanine + 6-Amino-2-oxohexanoate  (cytosol)

10. PPD2CSPp spontaneous cyclization reaction (AOXHEXCYCL)
   6-Amino-2-oxohexanoate <=> H2O + Delta1-Piperideine-2-carboxylate  (cytosol)

11. L PipecolateNADP 2 oxidoreductase (1PPDCRc), EC 1.5.1.21
   H+ + NADPH + Delta1-Piperideine-2-carboxylate => NADP+ + L-Pipecolate  (cytosol)

12. L Pipecolateoxygen 1 6 oxidoreductase (LPCOXc), EC 1.5.3.7
   O2 + L-Pipecolate => H+ + Hydrogen peroxide + 2,3,4,5-Tetrahydropyridine-2-carboxylate  (cytosol)

13. AAPSAS (AADSACYCL), EC 1.2.1.31, 1.4.1.18
   H+ + H2O + 2,3,4,5-Tetrahydropyridine-2-carboxylate <=> L 2 Aminoadipate 6 semialdehyde  (cytosol)

14. L-aminoadipate-semialdehyde dehydrogenase (NADH) (AASAD3), EC 1.2.1.31
   H2O + NAD+ + L 2 Aminoadipate 6 semialdehyde => 2 H+ + NADH + L 2 Aminoadipate  (cytosol)
   Genes: WP_026712970.1

15. 2 Oxoadipatelipoamde 2 oxidoreductase decarboxylating and acceptor succinylating (OXOADLR), EC 1.2.4.2
   H+ + 2 Oxoadipate + Lipoamide => CO2 + S-Glutaryldihydrolipoamide  (cytosol)
   Genes: WP_026712514.1

16. Glutaryl CoAdihydrolipoamide S succinyltransferase (GLCOASYNT), EC 2.3.1.61
   CoA + S-Glutaryldihydrolipoamide => Dihydrolipoamide + Glutaryl-CoA  (cytosol)
   Genes: WP_026712515.1